L-threonine biosynthesis in Agrobacterium tumefaciens str. B6

Class: Amino-acid biosynthesis. Proteins placed by automatic annotation (unreviewed entries).

Sub-pathway: L-threonine from L-aspartate
Step 1 of 5: aspartate kinase (EC 2.7.2.4). Genes: lysC (AGR4A_Lc40909, A0A822VBJ9)
  L-aspartate + ATP = 4-phospho-L-aspartate + ADP [RHEA:23776]
Step 2 of 5: aspartate-semialdehyde dehydrogenase (EC 1.2.1.11). Genes: asd (AGR4A_Cc260084, A0A822UWK0)
  L-aspartate 4-semialdehyde + phosphate + NADP(+) = 4-phospho-L-aspartate + NADPH + H(+) [RHEA:24284]
Step 4 of 5: homoserine kinase (EC 2.7.1.39). Genes: thrB (AGR4A_Cc50109, A0A822V4I4)
  L-homoserine + ATP = O-phospho-L-homoserine + ADP + H(+) [RHEA:13985]

Not placed at a step:
Other members. Genes: hom (AGR4A_Cc170003, A0A822UVD9)
